# ADP-ribosylation pathway, mono and poly-ribosylation

Organism: Sus scrofa
Source: Rat Genome Database Pathway Ontology annotations
Evidence codes: ISO sequence orthology

Mono- and poly-ADP-ribosylation of proteins is carried out by members of the PARP family. Proteins with particular domains or modules are involved in the recognition of modified proteins while others reverse the modification. Protein ADP-ribosylation plays important roles in DNA damage repair, cell-cycle, transcription and cell death pathways.

Genes annotated directly (23):
- APLF (aprataxin and PNKP like factor): ISO PMID:26091342
- CHFR (checkpoint with forkhead and ring finger domains): ISO PMID:26091342
- MACROD1 (mono-ADP ribosylhydrolase 1): ISO PMID:26091342
- MACROD2 (mono-ADP ribosylhydrolase 2): ISO PMID:26091342
- OARD1 (O-acyl-ADP-ribose deacylase 1): ISO PMID:26091342
- PARG (poly(ADP-ribose) glycohydrolase): ISO PMID:26091342
- PARP1 (poly(ADP-ribose) polymerase 1): ISO PMID:26091342
- PARP10 (poly(ADP-ribose) polymerase family member 10): ISO PMID:26091342
- PARP11 (poly(ADP-ribose) polymerase family member 11): ISO PMID:26091342
- PARP12 (poly(ADP-ribose) polymerase family member 12): ISO PMID:26091342
- PARP14 (poly(ADP-ribose) polymerase family member 14): ISO PMID:26091342
- PARP15 (poly(ADP-ribose) polymerase family member 15): ISO PMID:26091342
- PARP16 (poly(ADP-ribose) polymerase family member 16): ISO PMID:26091342
- PARP2 (poly(ADP-ribose) polymerase 2): ISO PMID:26091342
- PARP3 (poly(ADP-ribose) polymerase family member 3): ISO PMID:26091342
- PARP4 (poly(ADP-ribose) polymerase family member 4): ISO PMID:26091342
- PARP8 (poly(ADP-ribose) polymerase family member 8): ISO PMID:26091342
- PARP9 (poly(ADP-ribose) polymerase family member 9): ISO PMID:26091342
- RNF146 (ring finger protein 146): ISO PMID:26091342
- TIPARP (TCDD inducible poly(ADP-ribose) polymerase): ISO PMID:26091342
- TNKS (tankyrase): ISO PMID:26091342
- TNKS2 (tankyrase 2): ISO PMID:26091342
- ZC3HAV1 (zinc finger CCCH-type containing, antiviral 1): ISO PMID:26091342

Identifier: PW:0002582
Parent terms: is a nicotinamide adenine nucleotide utilization pathway
